Pyridoxal 5'-phosphate salvage in Medicago truncatula

Class: Cofactor metabolism. Proteins placed by automatic annotation (unreviewed entries).

Sub-pathway: pyridoxal 5'-phosphate from pyridoxamine 5'-phosphate
Step 1 of 1: NAD(P)H-hydrate epimerase (EC 5.1.99.6). Genes: MTR_3g100890 (A0A072VC41)
  (6R)-NADHX = (6S)-NADHX [RHEA:32215]
  (6R)-NADPHX = (6S)-NADPHX [RHEA:32227]
Step 1 of 1: NAD(P)H-hydrate epimerase (EC 5.1.99.6). Genes: MTR_3g100890 (G7J5P8)
  (6R)-NADPHX = (6S)-NADPHX [RHEA:32227]
  (6R)-NADHX = (6S)-NADHX [RHEA:32215]

Not placed at a step:
Other members. Genes: I3S784, MTR_8g027365 (A0A072TP40), A0ACM8R3P3
